GDP-alpha-D-mannose biosynthesis in Novosphingobium pentaromativorans US6-1

Class: Nucleotide-sugar biosynthesis. Proteins placed by automatic annotation (unreviewed entries).

Other members. Genes: NSU_1074 (G6E9Q3), NSU_4478 (G6EJF7), NSU_4504 (G6EJI3)
